Isoprenoid biosynthesis in Desulforapulum autotrophicum HRM2

Genome GCF_000020365.1 (Thermodesulfobacteriota); 10 of 18 orthologous groups present.

- GlpA, Glycerol-3-phosphate dehydrogenase (COG0578; EC 1.1.5.3): HRM2_RS01580 (WP_012662693.1, 534 aa), HRM2_RS03785 (WP_012663134.1, 534 aa), HRM2_RS11225 (WP_015904127.1, 521 aa), HRM2_RS20845 (WP_232364094.1, 525 aa)
  a quinone + sn-glycerol 3-phosphate = dihydroxyacetone phosphate + a quinol
- GpsA, Glycerol-3-phosphate dehydrogenase (COG0240; EC 1.1.1.94): HRM2_RS05250 (WP_015902966.1, 825 aa), HRM2_RS05935 (WP_015903099.1, 344 aa)
  (1) sn-glycerol 3-phosphate + NAD(+) = dihydroxyacetone phosphate + NADH + H(+). (2) sn-glycerol 3-phosphate + NADP(+) = dihydroxyacetone phosphate + NADPH + H(+)
- LldD, Isopentenyl-diphosphate delta-isomerase (COG1304; EC 5.3.3.2): HRM2_RS06190 (WP_015903148.1, 341 aa), HRM2_RS20290 (WP_015905901.1, 385 aa)
  isopentenyl diphosphate = dimethylallyl diphosphate
- Dxr, 1-deoxy-D-xylulose 5-phosphate reductoisomerase (COG0743; EC 1.1.1.267): HRM2_RS08535 (WP_041273786.1, 382 aa)
  2-C-methyl-D-erythritol 4-phosphate + NADP(+) = 1-deoxy-D-xylulose 5-phosphate + NADPH + H(+)
- IspA, Geranylgeranyl pyrophosphate synthase (COG0142; EC 2.5.1.10): HRM2_RS12770 (WP_041273252.1, 304 aa), HRM2_RS23790 (WP_015906566.1, 327 aa)
  isopentenyl diphosphate + (2E)-geranyl diphosphate = (2E,6E)-farnesyl diphosphate + diphosphate
- IspD, 2-C-methyl-D-erythritol 4-phosphate cytidylyltransferase (COG1211; EC 2.7.7.60): HRM2_RS14490 (WP_015904781.1, 245 aa)
  2-C-methyl-D-erythritol 4-phosphate + CTP + H(+) = 4-CDP-2-C-methyl-D-erythritol + diphosphate
- IspE, 4-diphosphocytidyl-2-C-methyl-D-erythritol 2-phosphate synthase (COG1947; EC 2.7.1.148): HRM2_RS08340 (WP_015903574.1, 301 aa)
  4-CDP-2-C-methyl-D-erythritol + ATP = 4-CDP-2-C-methyl-D-erythritol 2-phosphate + ADP + H(+)
- IspF, 2-C-methyl-D-erythritol 2,4-cyclodiphosphate synthase (COG0245; EC 4.6.1.12): HRM2_RS11565 (WP_041273224.1, 163 aa)
  4-CDP-2-C-methyl-D-erythritol 2-phosphate = 2-C-methyl-D-erythritol 2,4-cyclic diphosphate + CMP
- IspG, 4-hydroxy-3-methylbut-2-enyl diphosphate synthase IspG/GcpE (COG0821; EC 1.17.7.1;EC 1.17.7.3): HRM2_RS06090 (WP_041273091.1, 353 aa)
  (2E)-4-hydroxy-3-methylbut-2-enyl diphosphate + 2 oxidized [2Fe-2S]-[ferredoxin] + H2O = 2-C-methyl-D-erythritol 2,4-cyclic diphosphate + 2 reduced [2Fe-2S]-[ferredoxin] + H(+); (2E)-4-hydroxy-3-methylbut-2-enyl diphosphate + oxidized [flavodoxin] + H2O + 2 H(+) = 2-C-methyl-D-erythritol 2,4-cyclic diphosphate + reduced [flavodoxin]
- IspH, 4-Hydroxy-3-methylbut-2-enyl diphosphate reductase IspH (COG0761; EC 1.17.7.4): HRM2_RS15745 (WP_015905032.1, 567 aa)
  (1) isopentenyl diphosphate + 2 oxidized [2Fe-2S]-[ferredoxin] + H2O = (2E)-4-hydroxy-3-methylbut-2-enyl diphosphate + 2 reduced [2Fe-2S]-[ferredoxin] + 2 H(+). (2) dimethylallyl diphosphate + 2 oxidized [2Fe-2S]-[ferredoxin] + H2O = (2E)-4-hydroxy-3-methylbut-2-enyl diphosphate + 2 reduced [2Fe-2S]-[ferredoxin] + 2 H(+)
Not found in this genome: DAK1 (COG2376), GldA (COG0371), PksG (COG3425), HMG1 (COG1257), ERG12 (COG1577), ERG8 (COG3890), MVD1 (COG3407), Idi (COG1443)
